# Cell cycle organisation > DNA replication > initiation > GINS DNA replication fork maintenance complex > component PSF2

Organism: Medicago truncatula
Source: MapMan bin assignment (PLAZA 5.0)

Genes assigned to this bin (1):
- Medtr7g029455

Identifier: 13.2.2.5.2
Parent bin: Cell cycle organisation > DNA replication > initiation > GINS DNA replication fork maintenance complex
